# RNA processing > organelle machinery > pre-mRNA splicing > plastidial RNA splicing > group-II intron splicing > CRS2-CAF splicing factor complexes > component CAF

Organism: Arabidopsis thaliana
Source: MapMan bin assignment (PLAZA 5.0)

Genes assigned to this bin (2):
- CAF2 (RNA-binding CRS1 / YhbY (CRM) domain-containing protein)
- CAF1 (RNA-binding CRS1 / YhbY (CRM) domain-containing protein)

Identifier: 16.11.4.1.1.9.2
Parent bin: RNA processing > organelle machinery > pre-mRNA splicing > plastidial RNA splicing > group-II intron splicing > CRS2-CAF splicing factor complexes
